EMBL GEMs Hamadaea tsunoensis DSM 44101: Mannan Metabolism
Organism: Hamadaea tsunoensis DSM 44101
9 reactions and 3 genes.
The model file names no subsystems; reactions are grouped by the subsystem or pathway that their identifiers have in BiGG, VMH, KEGG or MetaCyc, so a group may be only a fragment of its pathway.

- 149 H2O + Galactomannan (n=600 repeat units mannose, alpha-1,4 man) => 150 Galactomannan(n=4 repeat units mannose, alpha-1,4 man) in the extracellular space. Hydrolysis of galactomannan (extracellular), encoded by WP_051366850.1.
- 99 H2O + Galactomannan (n=600 repeat units mannose, alpha-1,4 man) => 100 Galactomannan(n=6 repeat units mannose, alpha-1,4 man) in the extracellular space. Hydrolysis of galactomannan (extracellular), encoded by WP_051366850.1.
- 124 H2O + Galactomannan (n=600 repeat units mannose, alpha-1,4 man) => 75 Galactomannan(n=4 repeat units mannose, alpha-1,4 man) + 50 Galactomannan(n=6 repeat units mannose, alpha-1,4 man) in the extracellular space. Hydrolysis of galactomannan (extracellular), encoded by WP_051366850.1.
- 149 H2O + Glucomannan (n=600 repeat units, glc beta-1,4 man) => 150 Glucomannan (n=4 repeat units, glc beta-1,4 man) in the extracellular space. Hydrolysis of glucomannan (extracellular), encoded by WP_027344596.1 and WP_051366850.1.
- 99 H2O + Glucomannan (n=600 repeat units, glc beta-1,4 man) => 100 Glucomannan (n=6 repeat units, glc beta-1,4 man) in the extracellular space. Hydrolysis of glucomannan (extracellular), encoded by WP_027344596.1 and WP_051366850.1.
- 124 H2O + Glucomannan (n=600 repeat units, glc beta-1,4 man) => 75 Glucomannan (n=4 repeat units, glc beta-1,4 man) + 50 Glucomannan (n=6 repeat units, glc beta-1,4 man) in the extracellular space. Hydrolysis of glucomannan (extracellular), encoded by WP_027344596.1 and WP_051366850.1.
- H2O + Mannotetraose => D-Mannose + Mannotriose (beta-1,4) in the cytosol. Mannase, encoded by WP_027344711.1.
- H2O + Mannotriose (beta-1,4) => D-Mannose + Mannobiose (beta-1,4) in the cytosol. Mannase, encoded by WP_027344711.1.
- H2O + Mannobiose (beta-1,4) => 2 D-Mannose in the cytosol. Mannase, encoded by WP_027344711.1.